Upstream protein: Rock1
Organism: Mus musculus (translated from human by orthology)
Modification: phosphorylation
Evidence: text mining, prediction, high-throughput screens or automatic expansion of pathway diagrams; not curated as such by hand; the effect may be indirect
Protein name: Rho-associated protein kinase 1

Proteins and sites reported downstream:
Cdkn1b: Ser10 [RLIMS-P; PMID 22584582]
Cftr: Ser732 [KEA; PMID 17570479]
Dnm1l: Ser616 [REACH, RLIMS-P; PMID 29654945]; Ser622 [REACH, RLIMS-P; PMID 29654945]
Gsk3b: Ser9 [REACH; PMID 33388549]
Kcnh2: Ser1140 [KEA; PMID 17570479]
Map2k4: Ser255 [NCI-PID; PMID 15068801]; Thr259 [NCI-PID; PMID 15068801]
Mapt: Ser688 [REACH; PMID 27221467]
Myc: Ser62 [BEL-Large-Corpus; PMID 16543245]
Pten: Thr383 [REACH; PMID 24867289]
Rhoa: Thr100 [REACH; PMID 26816343]
Rock1: Ser1333 [RLIMS-P; PMID 26635606]
Sh3gl2: Thr14 [NCI-PID; PMID 16164598]
Tp53: Ser18 [REACH, RLIMS-P, Sparser; PMID 28131915, 33297931]
Trp53: Ser18 [REACH, RLIMS-P, Sparser; PMID 28131915, 33297931]
Yy1: Ser184 [REACH, Sparser; PMID 23226345]